# RNA processing > pre-mRNA splicing > spliceosome-associated non-snRNP factor activities > splicing regulatory kinase (PRP4K)

Organism: Fragaria vesca
Source: MapMan bin assignment (PLAZA 5.0)

Genes assigned to this bin (1):
- FvH4_4g27640

Identifier: 16.2.6.8
Parent bin: RNA processing > pre-mRNA splicing > spliceosome-associated non-snRNP factor activities
